Organism: Bifidobacterium catulorum. Proteins placed by automatic annotation (unreviewed entries).

Sub-pathway: D-xylulose 5-phosphate from L-arabinose (bacterial route)
Step 1 of 3: L-arabinose isomerase (EC 5.3.1.4). Genes: araA (DF200_01225, A0A2U2MUI6)
  beta-L-arabinopyranose = L-ribulose [RHEA:14821]

Pathway: L-arabinose degradation via L-ribulose (carbohydrate degradation) in Bifidobacterium catulorum.
